Glutathione metabolism in Calcarius ornatus

Class: Sulfur metabolism. Proteins placed by automatic annotation (unreviewed entries).

Member: gamma-glutamyltransferase (EC 2.3.2.2); glutathione gamma-glutamate hydrolase (EC 3.4.19.13). Genes: Ggt7 (CALORN_R04722, A0A851ZRS5), Ggt5 (CALORN_R05610, A0A852ABQ8)
  an N-terminal (5-L-glutamyl)-[peptide] + an alpha-amino acid = 5-L-glutamyl amino acid + an N-terminal L-alpha-aminoacyl-[peptide] [RHEA:23904]
  glutathione + H2O = L-cysteinylglycine + L-glutamate [RHEA:28807]
  an S-substituted glutathione + H2O = an S-substituted L-cysteinylglycine + L-glutamate [RHEA:59468]
